Gluconeogenesis in Neorhizobium galegae bv. orientalis HAMBI 540

Genome GCF_000731315.1 (Alphaproteobacteria); 3 of 6 orthologous groups present.

- PpsA, Phosphoenolpyruvate synthase/pyruvate phosphate dikinase (COG0574; EC 2.7.9.1;EC 2.7.9.2): RG540_RS03025 (WP_038584362.1, 890 aa)
  pyruvate + phosphate + ATP = phosphoenolpyruvate + AMP + diphosphate + H(+); pyruvate + ATP + H2O = phosphoenolpyruvate + AMP + phosphate + 2 H(+)
- PckA, Phosphoenolpyruvate carboxykinase, ATP-dependent (COG1866; EC 4.1.1.49): RG540_RS20180 (WP_038591667.1, 537 aa)
  oxaloacetate + ATP = phosphoenolpyruvate + ADP + CO2
- SuhB, Archaeal fructose-1,6-bisphosphatase (COG0483; EC 3.1.3.11): RG540_RS02170 (WP_244446609.1, 267 aa), RG540_RS07195 (WP_038586103.1, 274 aa), RG540_RS08530 (WP_038586685.1, 274 aa), RG540_RS15010 (WP_038589417.1, 266 aa), RG540_RS15270 (WP_038589520.1, 258 aa), RG540_RS22650 (WP_041363766.1, 273 aa), RG540_RS30540 (WP_041366121.1, 273 aa)
  beta-D-fructose 1,6-bisphosphate + H2O = beta-D-fructose 6-phosphate + phosphate
Not found in this genome: PckG (COG1274), Fbp (COG0158), FbpC (COG3855)
